Arginine biosynthesis in Chroococcidiopsis thermalis PCC 7203

Genome GCF_000317125.1 (Cyanobacteriota); 12 of 12 orthologous groups present.

- ArgA, N-acetylglutamate synthase (COG1246; EC 2.3.1.1): CHRO_RS03840 (WP_015152870.1, 168 aa), CHRO_RS09630 (WP_015154013.1, 159 aa), CHRO_RS11575 (WP_015154396.1, 149 aa), CHRO_RS13230 (WP_015154715.1, 172 aa), CHRO_RS15520 (WP_015155178.1, 151 aa), CHRO_RS24260 (WP_015156869.1, 178 aa), CHRO_RS26705 (WP_015157349.1, 180 aa)
- ArgJ, Glutamate N-acetyltransferase (ornithine transacetylase) (COG1364; EC 2.3.1.1;EC 2.3.1.35): CHRO_RS25360 (WP_219336025.1, 451 aa)
- ArgB, N-acetylglutamate kinase (COG0548; EC 2.7.2.8): CHRO_RS24315 (WP_015156880.1, 297 aa)
- ArgC, N-acetyl-gamma-glutamylphosphate reductase (COG0002; EC 1.2.1.38): CHRO_RS13675 (WP_015154801.1, 352 aa)
- ArgD, Acetylornithine aminotransferase (COG0160; EC 2.6.1.11): CHRO_RS20110 (WP_219335977.1, 424 aa), CHRO_RS21845 (WP_015156401.1, 440 aa)
- ArgD, Acetylornithine aminotransferase (COG4992; EC 2.6.1.11;EC 2.6.1.17): CHRO_RS01050 (WP_245570522.1, 394 aa), CHRO_RS21650 (WP_015156361.1, 426 aa)
- ArgE, Acetylornithine deacetylase (COG0624; EC 3.5.1.16): CHRO_RS04640 (WP_015153023.1, 416 aa)
- CarA, Carbamoylphosphate synthase small subunit (COG0505; EC 6.3.5.5): CHRO_RS25915 (WP_071925457.1, 444 aa)
- CarB, Carbamoylphosphate synthase large subunit (COG0458; EC 6.3.5.5): CHRO_RS13245 (WP_015154718.1, 1123 aa)
- ArgF, Ornithine carbamoyltransferase (COG0078; EC 2.1.3.3): CHRO_RS19315 (WP_015155905.1, 305 aa)
- ArgG, Argininosuccinate synthase (COG0137; EC 6.3.4.5): CHRO_RS13240 (WP_015154717.1, 418 aa)
- ArgH, Argininosuccinate lyase (COG0165; EC 4.3.2.1): CHRO_RS16960 (WP_015155463.1, 470 aa)
